Organism: Iningainema tapete BLCC-T55. Proteins placed by automatic annotation (unreviewed entries).

Member: D-alanine--D-alanine ligase (EC 6.3.2.4). Genes: ddl (ICL16_01105, A0A8J6XCY8)
  2 D-alanine + ATP = D-alanyl-D-alanine + ADP + phosphate + H(+) [RHEA:11224]
Member: UDP-N-acetylmuramate dehydrogenase (EC 1.3.1.98). Genes: murB (ICL16_42390, A0A8J6XXZ8)
  UDP-N-acetyl-alpha-D-muramate + NADP(+) = UDP-N-acetyl-3-O-(1-carboxyvinyl)-alpha-D-glucosamine + NADPH + H(+) [RHEA:12248]
Member: glutamate racemase (EC 5.1.1.3). Genes: murI (ICL16_06250, A0A8J7BWF1)
  L-glutamate = D-glutamate [RHEA:12813]
Member: UDP-N-acetylmuramoyl-L-alanine--D-glutamate ligase (EC 6.3.2.9). Genes: murD (ICL16_27065, A0A8J7C7G5)
  UDP-N-acetyl-alpha-D-muramoyl-L-alanine + D-glutamate + ATP = UDP-N-acetyl-alpha-D-muramoyl-L-alanyl-D-glutamate + ADP + phosphate + H(+) [RHEA:16429]
Member: UDP-N-acetylglucosamine 1-carboxyvinyltransferase (EC 2.5.1.7). Genes: murA (ICL16_36145, A0A8J6XM25)
  phosphoenolpyruvate + UDP-N-acetyl-alpha-D-glucosamine = UDP-N-acetyl-3-O-(1-carboxyvinyl)-alpha-D-glucosamine + phosphate [RHEA:18681]
Member: UDP-N-acetylmuramate--L-alanine ligase (EC 6.3.2.8). Genes: murC (ICL16_42395, A0A8J6XNT8)
  UDP-N-acetyl-alpha-D-muramate + L-alanine + ATP = UDP-N-acetyl-alpha-D-muramoyl-L-alanine + ADP + phosphate + H(+) [RHEA:23372]
Member: UDP-N-acetylmuramoyl-L-alanyl-D-glutamate--2,6-diaminopimelate ligase (EC 6.3.2.13). Genes: murE (ICL16_15290, A0A8J7CED7)
  UDP-N-acetyl-alpha-D-muramoyl-L-alanyl-D-glutamate + meso-2,6-diaminopimelate + ATP = UDP-N-acetyl-alpha-D-muramoyl-L-alanyl-gamma-D-glutamyl-meso-2,6-diaminopimelate + ADP + phosphate + H(+) [RHEA:23676]
Member: peptidoglycan glycosyltransferase (EC 2.4.99.28). Genes: rodA (ICL16_30855, A0A8J7C7Y7)
  [GlcNAc-(1->4)-Mur2Ac(oyl-L-Ala-gamma-D-Glu-L-Lys-D-Ala-D-Ala)](n)-di-trans,octa-cis-undecaprenyl diphosphate + beta-D-GlcNAc-(1->4)-Mur2Ac(oyl-L-Ala-gamma-D-Glu-L-Lys-D-Ala-D-Ala)-di-trans,octa-cis-undecaprenyl diphosphate = [GlcNAc-(1->4)-Mur2Ac(oyl-L-Ala-gamma-D-Glu-L-Lys-D-Ala-D-Ala)](n+1)-di-trans,octa-cis-undecaprenyl diphosphate + di-trans,octa-cis-undecaprenyl diphosphate + H(+) [RHEA:23708]
Member: UDP-N-acetylmuramoyl-tripeptide--D-alanyl-D-alanine ligase (EC 6.3.2.10). Genes: murF (ICL16_39135, A0A8J7C0E8)
  D-alanyl-D-alanine + UDP-N-acetyl-alpha-D-muramoyl-L-alanyl-gamma-D-glutamyl-meso-2,6-diaminopimelate + ATP = UDP-N-acetyl-alpha-D-muramoyl-L-alanyl-gamma-D-glutamyl-meso-2,6-diaminopimeloyl-D-alanyl-D-alanine + ADP + phosphate + H(+) [RHEA:28374]
Member: phospho-N-acetylmuramoyl-pentapeptide-transferase (EC 2.7.8.13). Genes: mraY (ICL16_22520, A0A8J7BY05)
  UDP-N-acetyl-alpha-D-muramoyl-L-alanyl-gamma-D-glutamyl-meso-2,6-diaminopimeloyl-D-alanyl-D-alanine + di-trans,octa-cis-undecaprenyl phosphate = di-trans,octa-cis-undecaprenyl diphospho-N-acetyl-alpha-D-muramoyl-L-alanyl-D-glutamyl-meso-2,6-diaminopimeloyl-D-alanyl-D-alanine + UMP [RHEA:28386]
Member: undecaprenyldiphospho-muramoylpentapeptide beta-N-acetylglucosaminyltransferase (EC 2.4.1.227). Genes: murG (ICL16_31575, A0A8J7CGK2)
  di-trans,octa-cis-undecaprenyl diphospho-N-acetyl-alpha-D-muramoyl-L-alanyl-D-glutamyl-meso-2,6-diaminopimeloyl-D-alanyl-D-alanine + UDP-N-acetyl-alpha-D-glucosamine = di-trans,octa-cis-undecaprenyl diphospho-[N-acetyl-alpha-D-glucosaminyl-(1->4)]-N-acetyl-alpha-D-muramoyl-L-alanyl-D-glutamyl-meso-2,6-diaminopimeloyl-D-alanyl-D-alanine + UDP + H(+) [RHEA:31227]
Member: lipid II isoglutaminyl synthase (glutamine-hydrolyzing) (EC 6.3.5.13); glutaminase (EC 3.5.1.2). Genes: gatD (ICL16_05905, A0A8J6XFK5)
  beta-D-GlcNAc-(1->4)-Mur2Ac(oyl-L-Ala-gamma-D-Glu-L-Lys-D-Ala-D-Ala)-di-trans,octa-cis-undecaprenyl diphosphate + L-glutamine + ATP + H2O = beta-D-GlcNAc-(1->4)-Mur2Ac(oyl-L-Ala-D-isoglutaminyl-L-Lys-D-Ala-D-Ala)-di-trans,octa-cis-undecaprenyl diphosphate + L-glutamate + ADP + phosphate + H(+) [RHEA:57928]
  L-glutamine + H2O = L-glutamate + NH4(+) [RHEA:15889]
Member: lipid II isoglutaminyl synthase (glutamine-hydrolyzing) (EC 6.3.5.13). Genes: murT (ICL16_05910, A0A8J6XQK2)
  beta-D-GlcNAc-(1->4)-Mur2Ac(oyl-L-Ala-gamma-D-Glu-L-Lys-D-Ala-D-Ala)-di-trans,octa-cis-undecaprenyl diphosphate + L-glutamine + ATP + H2O = beta-D-GlcNAc-(1->4)-Mur2Ac(oyl-L-Ala-D-isoglutaminyl-L-Lys-D-Ala-D-Ala)-di-trans,octa-cis-undecaprenyl diphosphate + L-glutamate + ADP + phosphate + H(+) [RHEA:57928]
  beta-D-GlcNAc-(1->4)-Mur2Ac(oyl-L-Ala-gamma-D-O-P-Glu-L-Lys-D-Ala-D-Ala)-di-trans,octa-cis-undecaprenyl diphosphate + NH4(+) = beta-D-GlcNAc-(1->4)-Mur2Ac(oyl-L-Ala-D-isoglutaminyl-L-Lys-D-Ala-D-Ala)-di-trans,octa-cis-undecaprenyl diphosphate + phosphate + H(+) [RHEA:57932]
  beta-D-GlcNAc-(1->4)-Mur2Ac(oyl-L-Ala-gamma-D-Glu-L-Lys-D-Ala-D-Ala)-di-trans,octa-cis-undecaprenyl diphosphate + ATP = beta-D-GlcNAc-(1->4)-Mur2Ac(oyl-L-Ala-gamma-D-O-P-Glu-L-Lys-D-Ala-D-Ala)-di-trans,octa-cis-undecaprenyl diphosphate + ADP [RHEA:59488]
Other members. Genes: ICL16_08240 (A0A8J6XC02), ICL16_16700 (A0A8J6XTP2), ICL16_29515 (A0A8J7BYN7), murJ (ICL16_35125, A0A8J7C012), ICL16_29910 (A0A8J7C9N7)

Pathway: peptidoglycan biosynthesis (cell wall biogenesis) in Iningainema tapete BLCC-T55.
